Heme biosynthesis in Rickettsiales endosymbiont of Stachyamoeba lipophora RICK01

Genome GCF_003932735.1 (Alphaproteobacteria); 9 of 14 orthologous groups present.

- GlnS, Glutamyl-tRNA synthetase (COG0008; EC 6.1.1.17): EF513_RS00100 (WP_125215387.1, 459 aa), EF513_RS00300 (WP_164503883.1, 446 aa)
- HemB, Delta-aminolevulinic acid dehydratase (porphobilinogen synthase) (COG0113; EC 4.2.1.24): EF513_RS00275 (WP_125215420.1, 332 aa)
- HemC, Porphobilinogen deaminase (COG0181; EC 2.5.1.61): EF513_RS02525 (WP_125215846.1, 296 aa)
- HemD, Uroporphyrinogen-III synthase (COG1587; EC 4.2.1.75): EF513_RS02530 (WP_164503802.1, 242 aa)
- HemE, Uroporphyrinogen-III decarboxylase (COG0407; EC 4.1.1.37): EF513_RS03425 (WP_125216017.1, 341 aa)
- HemF, Coproporphyrinogen III oxidase, oxygen-dependent (COG0408; EC 1.3.3.3): EF513_RS00400 (WP_125215444.1, 287 aa)
- HemN, Coproporphyrinogen III oxidase, SAM-dependent (COG0635; EC 1.3.98.3): EF513_RS00165 (WP_125215399.1, 379 aa)
- HemJ, Protoporphyrinogen oxidase HemJ (COG1981; EC 1.3.99.-): EF513_RS03435 (WP_125216019.1, 144 aa)
- HemH, Protoheme ferro-lyase (ferrochelatase) (COG0276; EC 4.99.1.1): EF513_RS03430 (WP_125216018.1, 348 aa)
Not found in this genome: HemA (COG0373), HemL (COG0001), FldA (COG0716), HemY (COG1232), CysG2 (COG1648)
